Protein export - Citrobacter sp. TSA-1
KEGG pathway cib03060
Organism: Citrobacter sp. TSA-1 (Prokaryotes > Bacteria > Enterobacteria > Citrobacter)
Genes are placed on KEGG's reference pathway by orthology. The organism may not use every step.
Class: Genetic Information Processing > Folding, sorting and degradation

[Genes]
- ffs (HF677_017615): signal recognition particle 4.5S RNA [K01983]
- secA (HF677_019425): preprotein translocase subunit SecA [K03070; EC 7.4.2.8]
- secB (HF677_000580): preprotein translocase subunit SecB [K03071]
- secD (HF677_017895): preprotein translocase subunit SecD [K03072]
- secE (HF677_022410): preprotein translocase subunit SecE [K03073]
- secF (HF677_017890): preprotein translocase subunit SecF [K03074]
- secG (HF677_002530): preprotein translocase subunit SecG [K03075]
- secY (HF677_001915): preprotein translocase subunit SecY [K03076]
- lepB (HF677_006205): signal peptidase I [K03100; EC 3.4.21.89]
- lspA (HF677_019820): signal peptidase II [K03101; EC 3.4.23.36]
- ffh (HF677_006005): signal recognition particle protein [K03106; EC 3.6.5.4]
- ftsY (HF677_001205): fused signal recognition particle receptor [K03110]
- tatB (HF677_024600): sec-independent protein translocase protein TatB [K03117]
- tatC (HF677_024605): sec-independent protein translocase protein TatC [K03118]
- yajC (HF677_017900): preprotein translocase subunit YajC [K03210]
- yidC (HF677_023310): YidC/Oxa1 family membrane protein insertase [K03217]
- tatE (HF677_016720): sec-independent protein translocase protein TatE [K03425]
- secM (HF677_019430): secretion monitor [K13301]
